Organism: Streptomyces puniciscabiei. Proteins placed by automatic annotation (unreviewed entries).

Sub-pathway: D-glyceraldehyde 3-phosphate and glycerone phosphate from D-glucose
Step 2 of 4: glucose-6-phosphate isomerase (EC 5.3.1.9). Genes: pgi (FB563_7519, A0A542T0J3), pgi (FB563_4964, A0A542ULF6)
  alpha-D-glucose 6-phosphate = beta-D-fructose 6-phosphate [RHEA:11816]
Step 3 of 4: diphosphate--fructose-6-phosphate 1-phosphotransferase (EC 2.7.1.90). Genes: pfp (FB563_4762, A0A542UKS1)
  beta-D-fructose 6-phosphate + diphosphate = beta-D-fructose 1,6-bisphosphate + phosphate + H(+) [RHEA:13613]
Step 3 of 4: 6-phosphofructokinase (EC 2.7.1.11). Genes: pfkA (FB563_1408, A0A542UBP3), pfkA (FB563_5786, A0A542UNK3)
  beta-D-fructose 6-phosphate + ATP = beta-D-fructose 1,6-bisphosphate + ADP + H(+) [RHEA:16109]
Step 4 of 4: fructose-bisphosphate aldolase (EC 4.1.2.13). Genes: FB563_2606 (A0A542UEY6)
  beta-D-fructose 1,6-bisphosphate = D-glyceraldehyde 3-phosphate + dihydroxyacetone phosphate [RHEA:14729]

Sub-pathway: D-glyceraldehyde 3-phosphate from glycerone phosphate
Step 1 of 1: triose-phosphate isomerase (EC 5.3.1.1). Genes: tpiA (FB563_4960, A0A542ULA5)
  D-glyceraldehyde 3-phosphate = dihydroxyacetone phosphate [RHEA:18585]

Sub-pathway: pyruvate from D-glyceraldehyde 3-phosphate
Step 2 of 5: phosphoglycerate kinase (EC 2.7.2.3). Genes: pgk (FB563_4959, A0A542ULD1)
  (2R)-3-phosphoglycerate + ATP = (2R)-3-phospho-glyceroyl phosphate + ADP [RHEA:14801]
Step 3 of 5: phosphoglycerate mutase (2,3-diphosphoglycerate-dependent) (EC 5.4.2.11); phosphoglycerate mutase (2,3-diphosphoglycerate-independent) (EC 5.4.2.12). Genes: gpmA (FB563_3161, A0A542UGE7)
  (2R)-2-phosphoglycerate = (2R)-3-phosphoglycerate [RHEA:15901]
Step 4 of 5: phosphopyruvate hydratase (EC 4.2.1.11). Genes: eno (FB563_3577, A0A542UHI8)
  (2R)-2-phosphoglycerate = phosphoenolpyruvate + H2O [RHEA:10164]
Step 5 of 5: pyruvate kinase (EC 2.7.1.40). Genes: FB563_1411 (A0A542UBQ2), FB563_4876 (A0A542UL49)
  pyruvate + ATP = phosphoenolpyruvate + ADP + H(+) [RHEA:18157]

Pathway: glycolysis (carbohydrate degradation) in Streptomyces puniciscabiei.
